Organism: Anaerosacchariphilus polymeriproducens. Proteins placed by automatic annotation (unreviewed entries).

Sub-pathway: CO(2) and NH(3) from carbamoyl phosphate
Step 1 of 1: carbamate kinase (EC 2.7.2.2). Genes: DWV06_16630 (A0A371ARE7)
  hydrogencarbonate + NH4(+) + ATP = carbamoyl phosphate + ADP + H2O + H(+) [RHEA:10152]

Pathway: carbamoyl phosphate degradation (metabolic intermediate metabolism) in Anaerosacchariphilus polymeriproducens.
